Organism: Parabacteroides gordonii MS-1 = DSM 23371. Proteins placed by automatic annotation (unreviewed entries).

Sub-pathway: 3-deoxy-D-manno-octulosonate from D-ribulose 5-phosphate
Step 2 of 3: 3-deoxy-8-phosphooctulonate synthase (EC 2.5.1.55). Genes: HMPREF1536_00401 (A0A0F5JSE6)
  D-arabinose 5-phosphate + phosphoenolpyruvate + H2O = 3-deoxy-alpha-D-manno-2-octulosonate-8-phosphate + phosphate [RHEA:14053]

Pathway: 3-deoxy-D-manno-octulosonate biosynthesis (carbohydrate biosynthesis) in Parabacteroides gordonii MS-1 = DSM 23371.
